Nutrient uptake > metal homeostasis > copper > regulation > bHLH-Ib-class iron/copper homeostasis regulator
Lolium perenne, MapMan bin assignment (PLAZA 5.0)

Identifier: 25.4.3.1.3
Parent bin: Nutrient uptake > metal homeostasis > copper > regulation

Genes assigned to this bin (3):
- V3.Lp_chr3_0G24496
- V3.Lp_chr3_0G24494
- V3.Lp_chr3_0G24364
